One subsystem of EMBL GEMs Chitinibacter tainanensis DSM 15459, a genome-scale metabolic model of Chitinibacter tainanensis DSM 15459: 25 reactions and 12 genes.
The model file names no subsystems; reactions are grouped by the subsystem or pathway that their identifiers have in BiGG, VMH, KEGG or MetaCyc, so a group may be only a fragment of its pathway.

1. 3OXOADPt LPAREN ex RPAREN
   3-Oxoadipate [extracellular space] ⇌ 3-Oxoadipate [periplasm]

2. Adenosine transport via diffusion (extracellular to periplasm)
   Adenosine [extracellular space] ⇌ Adenosine [periplasm]

3. Arsenate transporter (extracellular to periplasm)
   Arsenate [extracellular space] ⇌ Arsenate [periplasm]
   Genes: WP_028448543.1 or WP_028450596.1

4. Deoxyadenosine transport via diffusion (extracellular to periplasm)
   Deoxyadenosine [extracellular space] ⇌ Deoxyadenosine [periplasm]

5. Deoxycytidine transport via diffusion (extracellular to periplasm)
   Deoxycytidine [extracellular space] ⇌ Deoxycytidine [periplasm]

6. Fatty acid (dodecanoate) transport via facilitated irreversible diffusion (extracellular to periplasm)
   Dodecanoate (n-C12:0) [extracellular space] → Dodecanoate (n-C12:0) [periplasm]
   Genes: WP_028448956.1

7. Ferric-dicitrate transport via ton system (extracellular)
   Fe(III)dicitrate [extracellular space] + H+ [periplasm] → H+ [cytosol] + Fe(III)dicitrate [periplasm]
   Genes: WP_028450600.1 and WP_028450940.1 and WP_084414601.1 and WP_084414798.1

8. Fe-enterobactin transport via ton system (extracellular)
   Fe-enterobactin [extracellular space] + H+ [periplasm] → H+ [cytosol] + Fe-enterobactin [periplasm]

9. Guanine transport via diffusion (extracellular to periplasm)
   Guanine [extracellular space] ⇌ Guanine [periplasm]
   Genes: WP_028448543.1 or WP_028450596.1

10. Hexadecanoate transport via facilitated irreversible diffusion (extracellular to periplasm)
   Hexadecanoate (n-C16:0) [extracellular space] → Hexadecanoate (n-C16:0) [periplasm]
   Genes: WP_028448956.1

11. Hexadecenoate transport via facilitated irreversible diffusion (extracellular to periplasm)
   Hexadecenoate (n-C16:1) [extracellular space] → Hexadecenoate (n-C16:1) [periplasm]
   Genes: WP_028448956.1

12. 4-hydroxyphenylacetate transport via diffusion (extracellular to periplasm)
   4-Hydroxyphenylacetate [extracellular space] ⇌ 4-Hydroxyphenylacetate [periplasm]
   Genes: WP_028450417.1

13. KDO(2)-lipid IV A transport via vector (periplasm to extracellular)
   KDO(2)-lipid IV(A) [periplasm] → KDO(2)-lipid IV(A) [extracellular space]

14. Octadecanoate transport via facilitated irreversible diffusion (extracellular to periplasm)
   Octadecanoate (n-C18:0) [extracellular space] → Octadecanoate (n-C18:0) [periplasm]
   Genes: WP_028448956.1

15. Octadecenoate (n-C18:1) transport via facilitated irreversible diffusion (extracellular to periplasm)
   Octadecenoate (n-C18:1) [extracellular space] → Octadecenoate (n-C18:1) [periplasm]
   Genes: WP_028448956.1

16. Protoheme transport irreversible out via diffusion (periplasm to extracellular)
   Protoheme [periplasm] → Protoheme [extracellular space]

17. Salmochelin S4 Fe III transport via ton system extracellular
   H+ [periplasm] + Salmochelin-S4-Fe-III [extracellular space] → H+ [cytosol] + Salmochelin-S4-Fe-III [periplasm]
   Genes: WP_028450600.1 and WP_028450940.1 and WP_084414601.1 and WP_084414798.1

18. Toluene  outer membrane porin transport
   Toluene [extracellular space] ⇌ Toluene [periplasm]
   Genes: WP_028448543.1 or WP_028450596.1

19. Tetradecanoate transport via facilitated irreversible diffusion (extracellular to periplasm)
   Tetradecanoate (n-C14:0) [extracellular space] → Tetradecanoate (n-C14:0) [periplasm]
   Genes: WP_028448956.1

20. Tetradecenoate transport via facilitated irreversible diffusion (extracellular to periplasm)
   Tetradecenoate (n-C14:1) [extracellular space] → Tetradecenoate (n-C14:1) [periplasm]
   Genes: WP_028448956.1

21. Uridine transport via diffusion (extracellular to periplasm)
   Uridine [extracellular space] ⇌ Uridine [periplasm]

22. Novobiocin transport via diffusion (extracellular to periplasm)
   Novobiocin [extracellular space] ⇌ Novobiocin [periplasm]
   Genes: none (spontaneous)

23. Novobiocin transport via TolC system
   H+ [periplasm] + Novobiocin [periplasm] → H+ [cytosol] + Novobiocin [extracellular space]
   Genes: (WP_028448849.1 and WP_028449322.1 and WP_028450043.1) or (WP_028448849.1 and WP_028450043.1 and WP_034619275.1)

24. Rifampin transport via diffusion (extracellular to periplasm)
   Rifampin [extracellular space] ⇌ Rifampin [periplasm]
   Genes: none (spontaneous)

25. Rifampin transport via TolC system
   H+ [periplasm] + Rifampin [periplasm] → H+ [cytosol] + Rifampin [extracellular space]
   Genes: (WP_028448849.1 and WP_028449322.1 and WP_028450043.1) or (WP_028448849.1 and WP_028450043.1 and WP_034619275.1)

Genes: WP_028448543.1, WP_028450596.1, WP_028448956.1, WP_028450600.1, WP_028450940.1, WP_084414601.1, WP_084414798.1, WP_028450417.1, WP_028448849.1, WP_028449322.1, WP_028450043.1, WP_034619275.1

Subsystem: Transport, Outer Membrane